Purine metabolism - Candidatus Sumerlaea chitinivorans
KEGG pathway schv00230
Organism: Candidatus Sumerlaea chitinivorans (Prokaryotes > Bacteria > Bacteria incertae sedis > Sumerlaea)
Genes are placed on KEGG's reference pathway by orthology. The organism may not use every step.
Class: Metabolism > Nucleotide metabolism

Guanine ribonucleotide biosynthesis, IMP => GDP,GTP (module M00050, complete in this genome)
1. IMP => Xanthosine 5'-phosphate. IMP + NAD+ + H2O <=> Xanthosine 5'-phosphate + NADH + H+ (R01130, EC 1.1.1.205). Catalysed by IMP dehydrogenase: BRCON_2403.
2. Xanthosine 5'-phosphate => GMP. ATP + Xanthosine 5'-phosphate + Ammonia <=> AMP + Diphosphate + GMP (R01230, EC 6.3.5.2). Catalysed by GMP synthase (glutamine-hydrolysing): BRCON_2402. Alternatively: ATP + Xanthosine 5'-phosphate + L-Glutamine + H2O <=> AMP + Diphosphate + GMP + L-Glutamate (R01231, EC 6.3.5.2). Catalysed by GMP synthase (glutamine-hydrolysing): BRCON_2402.
3. GMP <=> GDP. ATP + GMP <=> ADP + GDP (R00332, EC 2.7.4.8). Catalysed by guanylate kinase: BRCON_0812.
4. GDP <=> GTP. ATP + GDP <=> ADP + GTP (R00330, EC 2.7.4.6). Catalysed by nucleoside-diphosphate kinase: BRCON_2117.

Adenine ribonucleotide biosynthesis, IMP => ADP,ATP (module M00049, complete in this genome)
1. IMP => N6-(1,2-Dicarboxyethyl)-AMP. GTP + IMP + L-Aspartate <=> GDP + Orthophosphate + N6-(1,2-Dicarboxyethyl)-AMP (R01135, EC 6.3.4.4). Catalysed by adenylosuccinate synthase: BRCON_2859.
2. N6-(1,2-Dicarboxyethyl)-AMP => AMP. N6-(1,2-Dicarboxyethyl)-AMP <=> Fumarate + AMP (R01083, EC 4.3.2.2). Catalysed by adenylosuccinate lyase: BRCON_0639.
3. AMP <=> ADP. ATP + AMP <=> 2 ADP (R00127, EC 2.7.4.3). Catalysed by adenylate kinase: BRCON_1458.
4. ADP <=> ATP. ATP + NDP <=> ADP + Nucleoside triphosphate (R00331, EC 2.7.4.6). Catalysed by nucleoside-diphosphate kinase: BRCON_2117.

De novo purine biosynthesis, PRPP + glutamine => IMP (module M00048, partly present)
1. 5-Phospho-alpha-D-ribose 1-diphosphate + L-Glutamine => 5-Phosphoribosylamine. 5-Phosphoribosylamine + Diphosphate + L-Glutamate <=> L-Glutamine + 5-Phospho-alpha-D-ribose 1-diphosphate + H2O (R01072, EC 2.4.2.14). Catalysed by amidophosphoribosyltransferase: BRCON_2649.
2. 5-Phosphoribosylamine => 5'-Phosphoribosylglycinamide. ATP + 5-Phosphoribosylamine + Glycine <=> ADP + Orthophosphate + 5'-Phosphoribosylglycinamide (R04144, EC 6.3.4.13). Catalysed by phosphoribosylamine---glycine ligase: BRCON_0106.
3. 5'-Phosphoribosylglycinamide => 5'-Phosphoribosyl-N-formylglycinamide. 10-Formyltetrahydrofolate + 5'-Phosphoribosylglycinamide <=> Tetrahydrofolate + 5'-Phosphoribosyl-N-formylglycinamide (R04325, EC 2.1.2.2). Catalysed by phosphoribosylglycinamide formyltransferase 1: BRCON_0640.
4. 5'-Phosphoribosyl-N-formylglycinamide => 2-(Formamido)-N1-(5'-phosphoribosyl)acetamidine. ATP + 5'-Phosphoribosyl-N-formylglycinamide + L-Glutamine + H2O <=> ADP + Orthophosphate + 2-(Formamido)-N1-(5'-phosphoribosyl)acetamidine + L-Glutamate (R04463, EC 6.3.5.3). Catalysed by phosphoribosylformylglycinamidine synthase subunit PurS: BRCON_0865; phosphoribosylformylglycinamidine synthase subunit PurQ / glutaminase: BRCON_0864; phosphoribosylformylglycinamidine synthase subunit PurL: BRCON_0858.
5. 2-(Formamido)-N1-(5'-phosphoribosyl)acetamidine => Aminoimidazole ribotide. ATP + 2-(Formamido)-N1-(5'-phosphoribosyl)acetamidine <=> ADP + Orthophosphate + Aminoimidazole ribotide (R04208, EC 6.3.3.1). Catalysed by phosphoribosylformylglycinamidine cyclo-ligase: BRCON_0105.
6. Aminoimidazole ribotide => 5-Carboxyamino-1-(5-phospho-D-ribosyl)imidazole. Reaction R07404. No gene is listed for this step.
7. 5-Carboxyamino-1-(5-phospho-D-ribosyl)imidazole <=> 1-(5-Phospho-D-ribosyl)-5-amino-4-imidazolecarboxylate (R07405, EC 5.4.99.18). Catalysed by 5-(carboxyamino)imidazole ribonucleotide mutase: BRCON_1136.
8. 1-(5-Phospho-D-ribosyl)-5-amino-4-imidazolecarboxylate <=> 1-(5'-Phosphoribosyl)-5-amino-4-(N-succinocarboxamide)-imidazole. ATP + 1-(5-Phospho-D-ribosyl)-5-amino-4-imidazolecarboxylate + L-Aspartate <=> ADP + Orthophosphate + 1-(5'-Phosphoribosyl)-5-amino-4-(N-succinocarboxamide)-imidazole (R04591, EC 6.3.2.6). Catalysed by phosphoribosylaminoimidazole-succinocarboxamide synthase: BRCON_0866.
9. 1-(5'-Phosphoribosyl)-5-amino-4-(N-succinocarboxamide)-imidazole <=> 1-(5'-Phosphoribosyl)-5-amino-4-imidazolecarboxamide. 1-(5'-Phosphoribosyl)-5-amino-4-(N-succinocarboxamide)-imidazole <=> Fumarate + 1-(5'-Phosphoribosyl)-5-amino-4-imidazolecarboxamide (R04559, EC 4.3.2.2). Catalysed by adenylosuccinate lyase: BRCON_0639.
10. 1-(5'-Phosphoribosyl)-5-amino-4-imidazolecarboxamide => 1-(5'-Phosphoribosyl)-5-formamido-4-imidazolecarboxamide. 10-Formyltetrahydrofolate + 1-(5'-Phosphoribosyl)-5-amino-4-imidazolecarboxamide <=> Tetrahydrofolate + 1-(5'-Phosphoribosyl)-5-formamido-4-imidazolecarboxamide (R04560, EC 2.1.2.3). Catalysed by phosphoribosylaminoimidazolecarboxamide formyltransferase / IMP cyclohydrolase: BRCON_0527.
11. 1-(5'-Phosphoribosyl)-5-formamido-4-imidazolecarboxamide <=> IMP. IMP + H2O <=> 1-(5'-Phosphoribosyl)-5-formamido-4-imidazolecarboxamide (R01127, EC 3.5.4.10). Catalysed by phosphoribosylaminoimidazolecarboxamide formyltransferase / IMP cyclohydrolase: BRCON_0527.

Deoxyribonucleotide biosynthesis, ADP/GDP/CDP/UDP => dATP/dGTP/dCTP/dUTP (module M00053, partly present)
1. ADP => dADP. dADP + Thioredoxin disulfide + H2O <=> Thioredoxin + ADP (R02017, EC 1.17.4.1). Catalysed by ribonucleoside-diphosphate reductase alpha chain: BRCON_2121.
2. dADP <=> dATP. ATP + dADP <=> ADP + dATP (R01137, EC 2.7.4.6). Catalysed by nucleoside-diphosphate kinase: BRCON_2117.
3. New starting compound: GDP => dGDP. dGDP + Thioredoxin disulfide + H2O <=> GDP + Thioredoxin (R02019, EC 1.17.4.1). Catalysed by ribonucleoside-diphosphate reductase alpha chain: BRCON_2121.
4. dGDP <=> dGTP. ATP + dGDP <=> ADP + dGTP (R01857, EC 2.7.4.6). Catalysed by nucleoside-diphosphate kinase: BRCON_2117.
5. New starting compound: CDP => dCDP. dCDP + Thioredoxin disulfide + H2O <=> Thioredoxin + CDP (R02024, EC 1.17.4.1). Catalysed by ribonucleoside-diphosphate reductase alpha chain: BRCON_2121.
6. dCDP => dCTP. ATP + dCDP <=> ADP + dCTP (R02326, EC 2.7.4.6). Catalysed by nucleoside-diphosphate kinase: BRCON_2117.
7. New starting compound: UDP => dUDP. dUDP + Thioredoxin disulfide + H2O <=> Thioredoxin + UDP (R02018, EC 1.17.4.1). Catalysed by ribonucleoside-diphosphate reductase alpha chain: BRCON_2121.
8. dUDP => dUTP. ATP + dUDP <=> ADP + dUTP (R02331, EC 2.7.4.6). Catalysed by nucleoside-diphosphate kinase: BRCON_2117.

Adenine ribonucleotide degradation, AMP => Urate (module M00958, partly present)
1. AMP => IMP. Reaction R00181. No gene is listed for this step.
2. IMP => Inosine. IMP + H2O <=> Inosine + Orthophosphate (R01126, EC 3.1.3.5). Catalysed by 5'/3'-nucleotidase: BRCON_0369.
3. From the substrate of step 1: AMP => Adenosine. AMP + H2O <=> Adenosine + Orthophosphate (R00183, EC 3.1.3.5). Catalysed by 5'/3'-nucleotidase: BRCON_0369.
4. Adenosine => Inosine. Adenosine + H2O <=> Inosine + Ammonia (R01560, EC 3.5.4.4). Catalysed by adenosine deaminase: BRCON_0724; purine-nucleoside/S-methyl-5'-thioadenosine phosphorylase / adenosine deaminase: BRCON_0829.
5. Inosine <=> Hypoxanthine. Inosine + Orthophosphate <=> Hypoxanthine + alpha-D-Ribose 1-phosphate (R01863, EC 2.4.2.1). Catalysed by purine-nucleoside phosphorylase: BRCON_0027, BRCON_1756; purine-nucleoside/S-methyl-5'-thioadenosine phosphorylase / adenosine deaminase: BRCON_0829.
6. Hypoxanthine => Xanthine. Reaction R01768 or R01769. No gene is listed for this step.
7. Xanthine => Urate. Reaction R02103 or R02107. No gene is listed for this step.

Guanine ribonucleotide degradation, GMP => Urate (module M00959, partly present)
1. GMP => Guanosine. GMP + H2O <=> Guanosine + Orthophosphate (R01227, EC 3.1.3.5). Catalysed by 5'/3'-nucleotidase: BRCON_0369.
2. Guanosine <=> Guanine. Guanosine + Orthophosphate <=> Guanine + alpha-D-Ribose 1-phosphate (R02147, EC 2.4.2.1). Catalysed by purine-nucleoside phosphorylase: BRCON_0027, BRCON_1756; purine-nucleoside/S-methyl-5'-thioadenosine phosphorylase / adenosine deaminase: BRCON_0829.
3. Guanine => Xanthine. Reaction R01676. No gene is listed for this step.
4. Xanthine => Urate. Reaction R02103 or R02107. No gene is listed for this step.

Further reactions
- D-Ribose 5-phosphate => 5-Phospho-alpha-D-ribose 1-diphosphate. ATP + D-Ribose 5-phosphate <=> AMP + 5-Phospho-alpha-D-ribose 1-diphosphate (R01049, EC 2.7.6.1). Catalysed by ribose-phosphate pyrophosphokinase: BRCON_0698.
- 1-(5'-Phosphoribosyl)-5-amino-4-imidazolecarboxamide <=> 5-Amino-4-imidazolecarboxyamide. 1-(5'-Phosphoribosyl)-5-amino-4-imidazolecarboxamide + Diphosphate <=> 5-Amino-4-imidazolecarboxyamide + 5-Phospho-alpha-D-ribose 1-diphosphate (R04378, EC 2.4.2.7). Catalysed by adenine phosphoribosyltransferase: BRCON_1285.
- Hypoxanthine => IMP. IMP + Diphosphate <=> Hypoxanthine + 5-Phospho-alpha-D-ribose 1-diphosphate (R01132, EC 2.4.2.8). Catalysed by hypoxanthine phosphoribosyltransferase: BRCON_0003.
- Adenine <=> Deoxyadenosine. Deoxyadenosine + Orthophosphate <=> Adenine + 2-Deoxy-D-ribose 1-phosphate (R02557, EC 2.4.2.1). Catalysed by purine-nucleoside phosphorylase: BRCON_0027, BRCON_1756.
- dAMP <=> dADP. ATP + dAMP <=> ADP + dADP (R01547, EC 2.7.4.3). Catalysed by adenylate kinase: BRCON_1458.
- dAMP <=> Deoxyadenosine. dAMP + H2O <=> Deoxyadenosine + Orthophosphate (R02088, EC 3.1.3.5). Catalysed by 5'/3'-nucleotidase: BRCON_0369.
- Deoxyadenosine => Deoxyinosine. Deoxyadenosine + H2O <=> Deoxyinosine + Ammonia (R02556, EC 3.5.4.4). Catalysed by adenosine deaminase: BRCON_0724.
- Deoxyinosine <=> Hypoxanthine. Deoxyinosine + Orthophosphate <=> Hypoxanthine + 2-Deoxy-D-ribose 1-phosphate (R02748, EC 2.4.2.1). Catalysed by purine-nucleoside phosphorylase: BRCON_0027, BRCON_1756.
- AMP <=> Adenine. AMP + Diphosphate <=> Adenine + 5-Phospho-alpha-D-ribose 1-diphosphate (R00190, EC 2.4.2.7). Catalysed by adenine phosphoribosyltransferase: BRCON_1285.
- Adenosine <=> Adenine. Adenosine + Orthophosphate <=> Adenine + alpha-D-Ribose 1-phosphate (R01561, EC 2.4.2.1). Catalysed by purine-nucleoside phosphorylase: BRCON_0027, BRCON_1756; purine-nucleoside/S-methyl-5'-thioadenosine phosphorylase / adenosine deaminase: BRCON_0829.
- Xanthine => Xanthosine 5'-phosphate. Xanthosine 5'-phosphate + Diphosphate <=> Xanthine + 5-Phospho-alpha-D-ribose 1-diphosphate (R02142, EC 2.4.2.8). Catalysed by hypoxanthine phosphoribosyltransferase: BRCON_0003.
- Xanthosine 5'-phosphate => Xanthosine. Xanthosine 5'-phosphate + H2O <=> Xanthosine + Orthophosphate (R02719, EC 3.1.3.5). Catalysed by 5'/3'-nucleotidase: BRCON_0369.
- Xanthosine <=> Xanthine. Xanthosine + Orthophosphate <=> Xanthine + alpha-D-Ribose 1-phosphate (R02297, EC 2.4.2.1). Catalysed by purine-nucleoside phosphorylase: BRCON_0027, BRCON_1756.
- Carbamoyl phosphate => HCO3- + Ammonia. ATP + Ammonia + HCO3- <=> ADP + Carbamoyl phosphate + H2O (R00150, EC 2.7.2.2). Catalysed by carbamate kinase: BRCON_2401.
- ATP => AMP. ATP + H2O <=> AMP + Diphosphate (R00087, EC 3.6.1.9). Catalysed by nucleoside triphosphate diphosphatase: BRCON_1545.
- Guanine => GMP. GMP + Diphosphate <=> Guanine + 5-Phospho-alpha-D-ribose 1-diphosphate (R01229, EC 2.4.2.8). Catalysed by hypoxanthine phosphoribosyltransferase: BRCON_0003.
- dGTP => dGMP. dGTP + H2O <=> dGMP + Diphosphate (R01855, EC 3.6.1.-). Catalysed by XTP/dITP diphosphohydrolase: BRCON_0014.
- dGMP <=> Deoxyguanosine. dGMP + H2O <=> Deoxyguanosine + Orthophosphate (R01968, EC 3.1.3.5). Catalysed by 5'/3'-nucleotidase: BRCON_0369.
- dGMP <=> dGDP. ATP + dGMP <=> ADP + dGDP (R02090, EC 2.7.4.8). Catalysed by guanylate kinase: BRCON_0812.
- N6-Succino-2-amino-2'-deoxyadenylate => dZMP. N6-Succino-2-amino-2'-deoxyadenylate <=> dZMP + Fumarate (R12851, EC 4.3.2.2). Catalysed by adenylosuccinate lyase: BRCON_0639.
- dZMP => dZDP. dZMP + ATP <=> dZDP + ADP (R12852, EC 2.7.4.8). Catalysed by guanylate kinase: BRCON_0812.
- dZDP => dZTP. dZDP + ATP <=> dZTP + ADP (R12853, EC 2.7.4.6). Catalysed by nucleoside-diphosphate kinase: BRCON_2117.
- Deoxyguanosine <=> Guanine. Deoxyguanosine + Orthophosphate <=> Guanine + 2-Deoxy-D-ribose 1-phosphate (R01969, EC 2.4.2.1). Catalysed by purine-nucleoside phosphorylase: BRCON_0027, BRCON_1756.
- dGTP => Deoxyguanosine. dGTP + H2O <=> Deoxyguanosine + Triphosphate (R01856, EC 3.1.5.1). Catalysed by dGTPase: BRCON_0585.
- GTP => GMP. GTP + H2O <=> GMP + Diphosphate (R00426, EC 3.6.1.9). Catalysed by nucleoside triphosphate diphosphatase: BRCON_1545.
- GTP => Guanosine 3'-diphosphate 5'-triphosphate. ATP + GTP <=> AMP + Guanosine 3'-diphosphate 5'-triphosphate (R00429, EC 2.7.6.5). Catalysed by GTP diphosphokinase / guanosine-3',5'-bis(diphosphate) 3'-diphosphatase: BRCON_1063.
- Guanosine 3',5'-bis(diphosphate) <=> GDP. Guanosine 3',5'-bis(diphosphate) + H2O <=> GDP + Diphosphate (R00336, EC 3.1.7.2). Catalysed by GTP diphosphokinase / guanosine-3',5'-bis(diphosphate) 3'-diphosphatase: BRCON_1063.
- IDP <=> ITP. ATP + IDP <=> ADP + ITP (R00722, EC 2.7.4.6). Catalysed by nucleoside-diphosphate kinase: BRCON_2117.
- ITP => IMP. ITP + H2O <=> IMP + Diphosphate (R00720, EC 3.6.1.66). Catalysed by XTP/dITP diphosphohydrolase: BRCON_0014; nucleoside triphosphate diphosphatase: BRCON_1545.
- alpha-D-Ribose 1-phosphate <=> D-Ribose 5-phosphate (R01057, EC 5.4.2.2, 5.4.2.7). Catalysed by phosphoglucomutase: BRCON_0068; phosphopentomutase: BRCON_0533.
- XTP => Xanthosine 5'-phosphate. XTP + H2O <=> Xanthosine 5'-phosphate + Diphosphate (R02720, EC 3.6.1.66). Catalysed by XTP/dITP diphosphohydrolase: BRCON_0014.
- dIDP <=> dITP. ATP + dIDP <=> ADP + dITP (R03530, EC 2.7.4.6). Catalysed by nucleoside-diphosphate kinase: BRCON_2117.
- dITP => 2'-Deoxyinosine 5'-phosphate. dITP + H2O <=> 2'-Deoxyinosine 5'-phosphate + Diphosphate (R03531, EC 3.6.1.66). Catalysed by XTP/dITP diphosphohydrolase: BRCON_0014.
- 2',3'-Cyclic AMP => 3'-AMP. 2',3'-Cyclic AMP + H2O <=> 3'-AMP (R03537, EC 3.1.4.16). Catalysed by 2',3'-cyclic-nucleotide 2'-phosphodiesterase: BRCON_2749.
- 3'-AMP => Adenosine. 3'-AMP + H2O <=> Adenosine + Orthophosphate (R01562, EC 3.1.3.6). Catalysed by 5'/3'-nucleotidase: BRCON_0369.
- 2',3'-Cyclic GMP => Guanosine 3'-phosphate. 2',3'-Cyclic GMP + H2O <=> Guanosine 3'-phosphate (R05135, EC 3.1.4.16). Catalysed by 2',3'-cyclic-nucleotide 2'-phosphodiesterase: BRCON_2749.
- Guanosine 3'-phosphate => Guanosine. Guanosine 3'-phosphate + H2O <=> Guanosine + Orthophosphate (R02148, EC 3.1.3.6). Catalysed by 5'/3'-nucleotidase: BRCON_0369.
- Sulfate => Adenylyl sulfate. ATP + Sulfate <=> Diphosphate + Adenylyl sulfate (R00529, EC 2.7.7.4). Catalysed by sulfate adenylyltransferase: BRCON_2865.
- Adenylyl sulfate => 3'-Phosphoadenylyl sulfate. ATP + Adenylyl sulfate <=> ADP + 3'-Phosphoadenylyl sulfate (R00509, EC 2.7.1.25). Catalysed by adenylylsulfate kinase: BRCON_1694.

Modules complete in this genome
- Adenine ribonucleotide biosynthesis, IMP => ADP,ATP (M00049)
- Guanine ribonucleotide biosynthesis, IMP => GDP,GTP (M00050)
- PRPP biosynthesis, ribose-5P => PRPP (M00005)
